Polypeptide chain elongation in Monopterus albus

Class: Protein biosynthesis. Proteins placed by automatic annotation (unreviewed entries).

Member: protein-synthesizing GTPase (EC 3.6.5.3). Genes: GFM1 (A0A3Q3JSV0)
  GTP + H2O = GDP + phosphate + H(+) [RHEA:19669]
